Target: Dnaaf5
Organism: Mus musculus (translated from human by orthology)
Evidence: text mining, prediction, high-throughput screens or automatic expansion of pathway diagrams; not curated as such by hand
Identifier: B9EJR8
Protein name: Dynein axonemal assembly factor 5

Text-mined or predicted regulation:
- Transcription factors without a cited paper, each regulates transcription of Dnaaf5: Clock [HOCOMOCO, ReMap, DoRothEA confidence C]; Ctcf, E2f4, Egr1, Esr1, Foxa1, Gata3, Hnf4a, Mitf, Spi1, Stat1, Tfap2c [PAZAR, DoRothEA confidence D]; E2f6 [ENCODE-proximal]; Hsf1, Kdm5b, Mbd2, Mycn, Zfp644 [ReMap, DoRothEA confidence D]; Myc [ENCODE-proximal, JASPAR, ReMap, DoRothEA confidence C]; Setdb1 [ENCODE-proximal, ReMap, DoRothEA confidence D]